A KEGG organism pathway
Organism: Mycolicibacterium fluoranthenivorans (Prokaryotes > Bacteria > Actinomycetota > Mycolicibacterium)
The steps and any description are KEGG's general ones. This genome's genes are matched to them by orthology.
Only part of this genome's gene assignments is listed here.

Reactions
- Selenate => Adenylyl selenate. ATP + Selenate <=> Diphosphate + Adenylyl selenate (R04929, EC 2.7.7.4). Catalysed by bifunctional enzyme CysN/CysC: cysC (HZU40_07305), cysN (HZU40_27985); sulfate adenylyltransferase subunit 2: HZU40_07310.
- L-Selenocysteine => L-Selenocystathionine. O-Phosphorylhomoserine + L-Selenocysteine <=> L-Selenocystathionine + Orthophosphate (R04944, EC 2.5.1.48). Catalysed by cystathionine gamma-synthase: HZU40_29380.
- Selenohomocysteine => L-Selenomethionine. Selenohomocysteine + 5-Methyltetrahydropteroyltri-L-glutamate <=> L-Selenomethionine + Tetrahydropteroyltri-L-glutamate (R09365, EC 2.1.1.13, 2.1.1.14). Catalysed by 5-methyltetrahydrofolate--homocysteine methyltransferase: metH (HZU40_19370); 5-methyltetrahydropteroyltriglutamate--homocysteine methyltransferase: metE (HZU40_07410).
- L-Selenocysteine => L-Selenocystathionine. O-Succinyl-L-homoserine + L-Selenocysteine <=> L-Selenocystathionine + Succinate (R04946, EC 2.5.1.48). Catalysed by cystathionine gamma-synthase: HZU40_29380.

The pathway described above: Selenocompound metabolism - Mycolicibacterium fluoranthenivorans
KEGG pathway mflu00450
Class: Metabolism > Metabolism of other amino acids
